A KEGG organism pathway
Organism: Nakamurella multipartita (Prokaryotes > Bacteria > Actinomycetota > Nakamurella)
Projected from a reference pathway through KEGG orthologs, so not all of it need apply to this organism.

[Reaction sequence 1]
Step 1: L-Glutamate => 4-Aminobutanoate. L-Glutamate <=> 4-Aminobutanoate + CO2 (R00261, EC 4.1.1.15). Catalysed by glutamate decarboxylase: Namu_5339.
Step 2: 4-Aminobutanoate <=> Succinate semialdehyde. 4-Aminobutanoate + 2-Oxoglutarate <=> Succinate semialdehyde + L-Glutamate (R01648, EC 2.6.1.19). Catalysed by 4-aminobutyrate aminotransferase / (S)-3-amino-2-methylpropionate transaminase / 5-aminovalerate transaminase: Namu_4960.
Step 3: Succinate semialdehyde => Succinate. Succinate semialdehyde + NAD+ + H2O <=> Succinate + NADH + H+ (R00713, EC 1.2.1.16). Catalysed by succinate-semialdehyde dehydrogenase / glutarate-semialdehyde dehydrogenase: Namu_2112, Namu_2921, Namu_4961. Alternatively: Succinate semialdehyde + NADP+ + H2O <=> Succinate + NADPH + H+ (R00714, EC 1.2.1.16, 1.2.1.79). Catalysed by succinate-semialdehyde dehydrogenase / glutarate-semialdehyde dehydrogenase: Namu_2112, Namu_2921, Namu_4961.

[Further reactions]
L-Glutamate <=> Ammonia + 2-Oxoglutarate. L-Glutamate + NAD+ + H2O <=> 2-Oxoglutarate + Ammonia + NADH + H+ (R00243, EC 1.4.1.2). Catalysed by glutamate dehydrogenase: Namu_1819.
L-Glutamate <=> Ammonia + 2-Oxoglutarate. L-Glutamate + NADP+ + H2O <=> 2-Oxoglutarate + Ammonia + NADPH + H+ (R00248, EC 1.4.1.13). Catalysed by glutamate synthase (NADPH) large chain: Namu_3072; glutamate synthase (NADPH) small chain: Namu_3071.
L-Glutamine + 2-Oxoglutarate => L-Glutamate. 2 L-Glutamate + NADP+ <=> L-Glutamine + 2-Oxoglutarate + NADPH + H+ (R00114, EC 1.4.1.13). Catalysed by glutamate synthase (NADPH) large chain: Namu_3072; glutamate synthase (NADPH) small chain: Namu_3071.
L-Glutamate => L-Glutamine. ATP + L-Glutamate + Ammonia <=> ADP + Orthophosphate + L-Glutamine (R00253, EC 6.3.1.2). Catalysed by glutamine synthetase: Namu_0107, Namu_0173, Namu_1915, Namu_3262.
L-Glutamine => Ammonia + L-Glutamate. L-Glutamine + H2O <=> L-Glutamate + Ammonia (R00256, EC 3.5.1.2, 6.3.5.5). Catalysed by glutaminase: Namu_0555; carbamoyl-phosphate synthase large subunit: Namu_4275, Namu_5257; carbamoyl-phosphate synthase small subunit: Namu_4276; phosphoribosylformylglycinamidine synthase subunit PurQ / glutaminase: Namu_5057.
L-Glutamine => Carbamoyl phosphate. 2 ATP + L-Glutamine + HCO3- + H2O <=> 2 ADP + Orthophosphate + L-Glutamate + Carbamoyl phosphate (R00575, EC 6.3.5.5). Catalysed by carbamoyl-phosphate synthase large subunit: Namu_4275, Namu_5257; carbamoyl-phosphate synthase small subunit: Namu_4276.
L-Glutamine => D-Glucosamine 6-phosphate. L-Glutamine + D-Fructose 6-phosphate <=> L-Glutamate + D-Glucosamine 6-phosphate (R00768, EC 2.6.1.16). Catalysed by glutamine---fructose-6-phosphate transaminase (isomerizing): Namu_1187.
L-Glutamine => 5-Phosphoribosylamine. 5-Phosphoribosylamine + Diphosphate + L-Glutamate <=> L-Glutamine + 5-Phospho-alpha-D-ribose 1-diphosphate + H2O (R01072, EC 2.4.2.14). Catalysed by amidophosphoribosyltransferase: Namu_5049.
(S)-1-Pyrroline-5-carboxylate <=> L-Glutamate. (S)-1-Pyrroline-5-carboxylate + NAD+ + 2 H2O <=> L-Glutamate + NADH + H+ (R00707, EC 1.2.1.88). Catalysed by 1-pyrroline-5-carboxylate dehydrogenase: Namu_0202.
(S)-1-Pyrroline-5-carboxylate <=> L-Glutamate. (S)-1-Pyrroline-5-carboxylate + NADP+ + 2 H2O <=> L-Glutamate + NADPH + H+ (R00708, EC 1.2.1.88). Catalysed by 1-pyrroline-5-carboxylate dehydrogenase: Namu_0202.
L-Alanine <=> Pyruvate. L-Alanine + 2-Oxoglutarate <=> Pyruvate + L-Glutamate (R00258, EC 2.6.1.2). Catalysed by alanine-synthesizing transaminase: Namu_5139.
Pyruvate => L-Alanine. L-Alanine + NAD+ + H2O <=> Pyruvate + Ammonia + NADH + H+ (R00396, EC 1.4.1.1). Catalysed by alanine dehydrogenase: Namu_0568, Namu_4356.
L-Aspartate <=> Oxaloacetate. L-Aspartate + 2-Oxoglutarate <=> Oxaloacetate + L-Glutamate (R00355, EC 2.6.1.1). Catalysed by aspartate aminotransferase: Namu_1011.
L-Aspartate => Oxaloacetate. L-Aspartate + H2O + Oxygen <=> Oxaloacetate + Ammonia + Hydrogen peroxide (R00357, EC 1.4.3.16). Catalysed by L-aspartate oxidase: Namu_3165.
L-Aspartate => Fumarate. L-Aspartate <=> Fumarate + Ammonia (R00490, EC 4.3.1.1). Catalysed by aspartate ammonia-lyase: Namu_1299.
L-Aspartate <=> L-Asparagine. ATP + L-Aspartate + L-Glutamine + H2O <=> AMP + Diphosphate + L-Asparagine + L-Glutamate (R00578, EC 6.3.5.4). Catalysed by asparagine synthase (glutamine-hydrolysing): Namu_3256, Namu_4478, Namu_5099.
L-Aspartate => N6-(1,2-Dicarboxyethyl)-AMP. GTP + IMP + L-Aspartate <=> GDP + Orthophosphate + N6-(1,2-Dicarboxyethyl)-AMP (R01135, EC 6.3.4.4). Catalysed by adenylosuccinate synthase: Namu_0148, Namu_5137.
N6-(1,2-Dicarboxyethyl)-AMP => Fumarate. N6-(1,2-Dicarboxyethyl)-AMP <=> Fumarate + AMP (R01083, EC 4.3.2.2). Catalysed by adenylosuccinate lyase: Namu_5086.
L-Aspartate => N-Carbamoyl-L-aspartate. Carbamoyl phosphate + L-Aspartate <=> Orthophosphate + N-Carbamoyl-L-aspartate (R01397, EC 2.1.3.2). Catalysed by aspartate carbamoyltransferase catalytic subunit: Namu_4279.
L-Aspartate => N-(L-Arginino)succinate. ATP + L-Citrulline + L-Aspartate <=> AMP + Diphosphate + N-(L-Arginino)succinate (R01954, EC 6.3.4.5). Catalysed by argininosuccinate synthase: Namu_4125.
N-(L-Arginino)succinate => Fumarate. N-(L-Arginino)succinate <=> Fumarate + L-Arginine (R01086, EC 4.3.2.1). Catalysed by argininosuccinate lyase: Namu_4124.

This pathway is Alanine, aspartate and glutamate metabolism - Nakamurella multipartita.
KEGG pathway nml00250
Class: Metabolism > Amino acid metabolism

[Modules complete in this genome]
GABA (gamma-Aminobutyrate) shunt (M00027)
